Organism: Microbotryum saponariae. Proteins placed by automatic annotation (unreviewed entries).

Sub-pathway: succinate from succinyl-CoA (ligase route)
Step 1 of 1: succinate--CoA ligase (ADP-forming) (EC 6.2.1.5). Genes: BZ3500_MVSOF-1268-A1-R1_CHR5-2G08007 (A0A2X0KH13), BZ3500_MVSOF-1268-A1-R1_CHR5-2G08016 (A0A2X0M9J7)
  succinate + ATP + CoA = succinyl-CoA + ADP + phosphate [RHEA:17661]

Sub-pathway: fumarate from succinate (eukaryal route)
Step 1 of 1: succinate dehydrogenase (EC 1.3.5.1). Genes: BZ3500_MVSOF-1268-A1-R1_CHR9G10771 (A0A2X0KFA0), BZ3500_MVSOF-1268-A1-R1_CHR6-3G08831 (A0A2X0L4M9)
  a quinone + succinate = fumarate + a quinol [RHEA:40523]

Pathway: tricarboxylic acid cycle (carbohydrate metabolism) in Microbotryum saponariae.
